Pathway: Sulfur metabolism - Schaalia meyeri
KEGG pathway amy00920
Organism: Schaalia meyeri (Prokaryotes > Bacteria > Actinomycetota > Schaalia)
Derived from the reference map by orthology, which does not show that the pathway is active here.
Class: Metabolism > Energy metabolism

Sulfur is an essential element for life and the metabolism of organic sulfur compounds plays an important role in the global sulfur cycle. Sulfur occurs in various oxidation states ranging from +6 in sulfate to -2 in sulfide (H2S). Sulfate reduction can occur in both an energy consuming assimilatory pathway and an energy producing dissimilatory pathway. The assimilatory pathway, which is found in a wide range of organisms, produces reduced sulfur compounds for the biosynthesis of S-containing amino acids and does not lead to direct excretion of sulfide. In the dissimilatory pathway, which is restricted to obligatory anaerobic bacterial and archaeal lineages, sulfate (or sulfur) is the terminal electron acceptor of the respiratory chain producing large quantities of inorganic sulfide. Both pathways start from the activation of sulfate by reaction with ATP to form adenylyl sulfate (APS). In the assimilatory pathway APS is converted to 3'-phosphoadenylyl sulfate (PAPS) and then reduced to sulfite, and sulfite is further reduced to sulfide by the assimilatory sulfite reductase. In the dissimilatory pathway APS is directly reduced to sulfite, and sulfite is further reduced to sulfide by the dissimilatory sulfite reductase. The capacity for oxidation of sulfur is quite widespread among bacteria and archaea, comprising phototrophs and chemolithoautotrophs. The SOX (sulfur-oxidation) system is a well-known sulfur oxidation pathway and is found in both photosynthetic and non-photosynthetic sulfur-oxidizing bacteria. Green sulfur bacteria and purple sulfur bacteria carry out anoxygenic photosynthesis with reduced sulfur compounds such as sulfide and elemental sulfur, as well as thiosulfate (in some species with the SOX system), as the electron donor for photoautotrophic growth. In some chemolithoautotrophic sulfur oxidizers (such as Thiobacillus denitrificans), it has been suggested that dissimilatory sulfur reduction enzymes operate in the reverse direction, forming a sulfur oxidation pathway from sulfite to APS and then to sulfate.

Cysteine biosynthesis, serine => cysteine (module M00021, complete in this genome):
Step 1: L-Serine => O-Acetyl-L-serine. L-Serine + Acetyl-CoA <=> O-Acetyl-L-serine + CoA (R00586, EC 2.3.1.30). Catalysed by serine O-acetyltransferase: ADJ76_04020.
Step 2: O-Acetyl-L-serine + Hydrogen sulfide => L-Cysteine. O-Acetyl-L-serine + Hydrogen sulfide <=> L-Cysteine + Acetate (R00897, EC 2.5.1.47). Catalysed by cysteine synthase: ADJ76_04015.

Modules complete in this genome:
- Cysteine biosynthesis, serine => cysteine (M00021)
